Organism: Pseudoclavibacter chungangensis. Proteins placed by automatic annotation (unreviewed entries).

Sub-pathway: UDP-N-acetyl-alpha-D-glucosamine from N-acetyl-alpha-D-glucosamine 1-phosphate
Step 1 of 1: UDP-N-acetylglucosamine diphosphorylase (EC 2.7.7.23); glucosamine-1-phosphate N-acetyltransferase (EC 2.3.1.157). Genes: glmU (F8O01_06765, A0A7J5BUE0)
  N-acetyl-alpha-D-glucosamine 1-phosphate + UTP + H(+) = UDP-N-acetyl-alpha-D-glucosamine + diphosphate [RHEA:13509]
  alpha-D-glucosamine 1-phosphate + acetyl-CoA = N-acetyl-alpha-D-glucosamine 1-phosphate + CoA + H(+) [RHEA:13725]

Pathway: UDP-N-acetyl-alpha-D-glucosamine biosynthesis (nucleotide-sugar biosynthesis) in Pseudoclavibacter chungangensis.
